# Teichoic acid biosynthesis - Enterococcus thailandicus
KEGG pathway eth00552
Organism: Enterococcus thailandicus (Prokaryotes > Bacteria > Bacilli > Enterococcus)
Projected from a reference pathway through KEGG orthologs, so not all of it need apply to this organism.
Class: Metabolism > Glycan biosynthesis and metabolism

[Reactions]
- di-trans,poly-cis-Undecaprenyl diphosphate => di-trans,poly-cis-Undecaprenyl phosphate. di-trans,poly-cis-Undecaprenyl diphosphate + H2O <=> di-trans,poly-cis-Undecaprenyl phosphate + Orthophosphate (R05627, EC 3.6.1.27). Catalysed by undecaprenyl-diphosphatase: CK496_07575.
- D-Alanine + (DAG)1 (Glc)2 (GlcNAc)1 (Gro)2 (*)1 (P)2 => (Ala)1 (DAG)1 (Glc)2 (GlcNAc)1 (Gro)2 (*)1 (P)2. ATP + D-Alanine + G13185 <=> AMP + Diphosphate + G13186 (R12812, EC 6.1.1.13). Catalysed by D-alanine--poly(phosphoribitol) ligase subunit 1: dltA (CK496_08940); membrane protein involved in D-alanine export: dltB (CK496_08935); D-alanine transfer protein: dltD (CK496_08925); D-alanine--poly(phosphoribitol) ligase subunit 2: dltC (CK496_08930).
- D-Alanine + (DAG)1 (Gal)2 (Glc)1 (Gro)2 (*)1 (P)2 => (Ala)1 (DAG)1 (Gal)2 (Glc)1 (Gro)2 (*)1 (P)2. ATP + D-Alanine + G13192 <=> AMP + Diphosphate + G13193 (R12904, EC 6.1.1.13). Catalysed by D-alanine--poly(phosphoribitol) ligase subunit 1: dltA; membrane protein involved in D-alanine export: dltB; D-alanine transfer protein: dltD; D-alanine--poly(phosphoribitol) ligase subunit 2: dltC.
- CDP-ribitol + (FucNAc4N)1 (Glc)1 (PP-Und)1 => (FucNAc4N)1 (Glc)1 (Rib-ol)1 (P)1 (PP-Und)1. CDP-ribitol + G13196 <=> CMP + G13197 (R12818). Catalysed by teichoic acid ribitol-phosphate transferase: CK496_08470.
- UDP-N-acetyl-D-glucosamine + di-trans,poly-cis-Undecaprenyl phosphate => N-Acetyl-alpha-D-glucosaminyl-diphospho-ditrans,octacis-undecaprenol. UDP-N-acetyl-D-glucosamine + di-trans,poly-cis-Undecaprenyl phosphate <=> N-Acetyl-alpha-D-glucosaminyl-diphospho-ditrans,octacis-undecaprenol + UMP (R12859, EC 2.7.8.33). Catalysed by UDP-GlcNAc:undecaprenyl-phosphate/decaprenyl-phosphate GlcNAc-1-phosphate transferase: CK496_08550.
- N-Acetyl-alpha-D-glucosaminyl-diphospho-ditrans,octacis-undecaprenol + UDP-N-acetyl-D-mannosamine => N-Acetyl-beta-D-mannosaminyl-(1->4)-N-acetyl-alpha-D-glucosaminyl-diphospho-ditrans,octacis-undecaprenol. UDP-N-acetyl-D-mannosamine + N-Acetyl-alpha-D-glucosaminyl-diphospho-ditrans,octacis-undecaprenol <=> N-Acetyl-beta-D-mannosaminyl-(1->4)-N-acetyl-alpha-D-glucosaminyl-diphospho-ditrans,octacis-undecaprenol + UDP (R06129, EC 2.4.1.187). Catalysed by N-acetylglucosaminyldiphosphoundecaprenol N-acetyl-beta-D-mannosaminyltransferase: CK496_09735.
- N-Acetyl-beta-D-mannosaminyl-(1->4)-N-acetyl-alpha-D-glucosaminyl-diphospho-ditrans,octacis-undecaprenol + CDP-glycerol => 4-O-[(2R)-1-Glycerophospho]-N-acetyl-beta-D-mannosaminyl-(1->4)-N-acetyl-alpha-D-glucosaminyl-diphospho-ditrans,octacis-undecaprenol. CDP-glycerol + N-Acetyl-beta-D-mannosaminyl-(1->4)-N-acetyl-alpha-D-glucosaminyl-diphospho-ditrans,octacis-undecaprenol <=> CMP + 4-O-[(2R)-1-Glycerophospho]-N-acetyl-beta-D-mannosaminyl-(1->4)-N-acetyl-alpha-D-glucosaminyl-diphospho-ditrans,octacis-undecaprenol (R12860, EC 2.7.8.44). Catalysed by teichoic acid glycerol-phosphate primase: CK496_09740.
- CDP-glycerol + 4-O-[(2R)-1-Glycerophospho]-N-acetyl-beta-D-mannosaminyl-(1->4)-N-acetyl-alpha-D-glucosaminyl-diphospho-ditrans,octacis-undecaprenol => PolyGroP-WTA. n CDP-glycerol + 4-O-[(2R)-1-Glycerophospho]-N-acetyl-beta-D-mannosaminyl-(1->4)-N-acetyl-alpha-D-glucosaminyl-diphospho-ditrans,octacis-undecaprenol <=> n CMP + PolyGroP-WTA (R12861, EC 2.7.8.12). Catalysed by CDP-glycerol glycerophosphotransferase: CK496_08450, CK496_09700, CK496_09725.
- D-Alanine + alpha-Glycosylated WTA => (Ala)1 (Glc)1 (GlcNAc)1 (Gro)2 (ManNAc)1 (*)1 (P)2 (PP-Und)1. ATP + D-Alanine + alpha-Glycosylated WTA <=> AMP + Diphosphate + G13180 (R12863, EC 6.1.1.13). Catalysed by D-alanine--poly(phosphoribitol) ligase subunit 1: dltA; membrane protein involved in D-alanine export: dltB; D-alanine transfer protein: dltD; D-alanine--poly(phosphoribitol) ligase subunit 2: dltC.
- D-Alanine + beta-Glycosylated WTA => (Ala)1 (Glc)1 (GlcNAc)1 (Gro)1 (ManNAc)1 (Rib-ol)2 (*)1 (P)3 (PP-Und)1. ATP + D-Alanine + beta-Glycosylated WTA <=> AMP + Diphosphate + G13171 (R12867, EC 6.1.1.13). Catalysed by D-alanine--poly(phosphoribitol) ligase subunit 1: dltA; membrane protein involved in D-alanine export: dltB; D-alanine transfer protein: dltD; D-alanine--poly(phosphoribitol) ligase subunit 2: dltC.
- D-Alanine + alpha-O-GlcNAcylated WTA => (Ala)1 (GlcNAc)2 (Gro)2 (ManNAc)1 (Rib-ol)1 (*)1 (P)3 (PP-Und)1. ATP + D-Alanine + alpha-O-GlcNAcylated WTA <=> AMP + Diphosphate + G13175 (R12871, EC 6.1.1.13). Catalysed by D-alanine--poly(phosphoribitol) ligase subunit 1: dltA; membrane protein involved in D-alanine export: dltB; D-alanine transfer protein: dltD; D-alanine--poly(phosphoribitol) ligase subunit 2: dltC.
- D-Alanine + beta-O-GlcNAcylated WTA => (Ala)1 (GlcNAc)2 (Gro)2 (ManNAc)1 (Rib-ol)1 (*)1 (P)3 (PP-Und)1. ATP + D-Alanine + beta-O-GlcNAcylated WTA <=> AMP + Diphosphate + G13177 (R12873, EC 6.1.1.13). Catalysed by D-alanine--poly(phosphoribitol) ligase subunit 1: dltA; membrane protein involved in D-alanine export: dltB; D-alanine transfer protein: dltD; D-alanine--poly(phosphoribitol) ligase subunit 2: dltC.
- D-Alanine + (GlcNAc)2 (Gro)2 (ManNAc)1 (Rib-ol)1 (*)1 (P)3 (PP-Und)1 => (Ala)1 (GlcNAc)2 (Gro)2 (ManNAc)1 (Rib-ol)1 (*)1 (P)3 (PP-Und)1. ATP + D-Alanine + G13178 <=> AMP + Diphosphate + G13179 (R12875, EC 6.1.1.13). Catalysed by D-alanine--poly(phosphoribitol) ligase subunit 1: dltA; membrane protein involved in D-alanine export: dltB; D-alanine transfer protein: dltD; D-alanine--poly(phosphoribitol) ligase subunit 2: dltC.
- Phosphatidylglycerol + Glc2-DAG => GroP-Glc2DAG. Phosphatidylglycerol + Glc2-DAG <=> 1,2-Diacyl-sn-glycerol + GroP-Glc2DAG (R12900, EC 2.7.8.20). Catalysed by lipoteichoic acid synthase: CK496_02180, CK496_03780.
- Phosphatidylglycerol + GroP-Glc2DAG => Polyglycerolphosphate lipoteichoic acid. n Phosphatidylglycerol + GroP-Glc2DAG <=> n 1,2-Diacyl-sn-glycerol + Polyglycerolphosphate lipoteichoic acid (R12901). Catalysed by lipoteichoic acid synthase: CK496_02180, CK496_03780.
- UDP-D-glucose + 1,2-Diacyl-sn-glycerol => alpha-Glc-DAG. UDP-D-glucose + 1,2-Diacyl-sn-glycerol <=> UDP + alpha-Glc-DAG (R12902, EC 2.4.1.337). Catalysed by 1,2-diacylglycerol 3-alpha-glucosyltransferase: CK496_08210.
- Phosphatidylglycerol + GroP-Gal-Glc-DAG => Polyglycerolphosphate lipoteichoic acid. n Phosphatidylglycerol + GroP-Gal-Glc-DAG <=> n 1,2-Diacyl-sn-glycerol + Polyglycerolphosphate lipoteichoic acid (R12813). Catalysed by lipoteichoic acid synthase: CK496_02180, CK496_03780.

[Other genes on the map]
- CK496_05905: hypothetical protein [K01005; EC 2.7.8.-]
- CK496_06905: Cro/Cl family transcriptional regulator [K01005; EC 2.7.8.-]
- CK496_08320: LytR family transcriptional regulator [K01005; EC 2.7.8.-]
- CK496_09665: transcriptional regulator [K01005; EC 2.7.8.-]
